# Methane metabolism - Psychrobacter urativorans
KEGG pathway pur00680
Organism: Psychrobacter urativorans (Prokaryotes > Bacteria > other Gammaproteobacteria > Psychrobacter)
Derived from the reference map by orthology, which does not show that the pathway is active here.
Class: Metabolism > Energy metabolism

Serine biosynthesis, glycerate-3P => serine (module M00020, complete in this genome):
1. 3-Phospho-D-glycerate => 3-Phosphonooxypyruvate. 3-Phospho-D-glycerate + NAD+ <=> 3-Phosphonooxypyruvate + NADH + H+ (R01513, EC 1.1.1.95). Catalysed by D-3-phosphoglycerate dehydrogenase / 2-oxoglutarate reductase: AOC03_08475.
2. 3-Phosphonooxypyruvate => O-Phospho-L-serine. O-Phospho-L-serine + 2-Oxoglutarate <=> 3-Phosphonooxypyruvate + L-Glutamate (R04173, EC 2.6.1.52). Catalysed by phosphoserine aminotransferase: AOC03_00410.
3. O-Phospho-L-serine => L-Serine. O-Phospho-L-serine + H2O <=> L-Serine + Orthophosphate (R00582, EC 3.1.3.3). Catalysed by phosphoserine phosphatase: AOC03_04805; phosphoserine / homoserine phosphotransferase: AOC03_01510.

Formaldehyde assimilation, serine pathway (module M00346, partly present):
1. Glycine => L-Serine. 5,10-Methylenetetrahydrofolate + Glycine + H2O <=> Tetrahydrofolate + L-Serine (R00945, EC 2.1.2.1). Catalysed by glycine hydroxymethyltransferase: glyA (AOC03_08065).
2. L-Serine => Hydroxypyruvate. L-Serine + Glyoxylate <=> Hydroxypyruvate + Glycine (R00588, EC 2.6.1.45). Catalysed by alanine-glyoxylate transaminase / serine-glyoxylate transaminase / serine-pyruvate transaminase: AOC03_11545.
3. Hydroxypyruvate => D-Glycerate. D-Glycerate + NAD+ <=> Hydroxypyruvate + NADH + H+ (R01388, EC 1.1.1.29). Catalysed by glycerate dehydrogenase: AOC03_05480.
4. D-Glycerate => 2-Phospho-D-glycerate. Reaction R08572. No gene is listed for this step.
5. 2-Phospho-D-glycerate <=> Phosphoenolpyruvate. 2-Phospho-D-glycerate <=> Phosphoenolpyruvate + H2O (R00658, EC 4.2.1.11). Catalysed by enolase 1/2/3: eno (AOC03_09660).
6. Phosphoenolpyruvate => Oxaloacetate. Reaction R00345. No gene is listed for this step.
7. Oxaloacetate => (S)-Malate. (S)-Malate + NAD+ <=> Oxaloacetate + NADH + H+ (R00342, EC 1.1.1.37). Catalysed by malate dehydrogenase: AOC03_04310.
8. (S)-Malate => L-Malyl-CoA. Reaction R01256. No gene is listed for this step.
9. L-Malyl-CoA => Glyoxylate. Reaction R00473. No gene is listed for this step.
10. Glyoxylate => Glycine. Reaction R00588 (AOC03_11545), as in step 2 of module M00346.

Formaldehyde assimilation, xylulose monophosphate pathway (module M00344, partly present):
1. Formaldehyde => Glycerone. Reaction R01440. No gene is listed for this step.
2. Glycerone => Glycerone phosphate. Reaction R01011. No gene is listed for this step.
3. Glycerone phosphate <=> D-Fructose 1,6-bisphosphate. D-Fructose 1,6-bisphosphate <=> Glycerone phosphate + D-Glyceraldehyde 3-phosphate (R01068, EC 4.1.2.13). Catalysed by fructose-bisphosphate aldolase, class I: AOC03_06870; fructose-bisphosphate aldolase, class II: AOC03_02845.
4. D-Fructose 1,6-bisphosphate => D-Fructose 6-phosphate. D-Fructose 1,6-bisphosphate + H2O <=> D-Fructose 6-phosphate + Orthophosphate (R00762, EC 3.1.3.11). Catalysed by fructose-1,6-bisphosphatase I: AOC03_03600.

Further reactions:
* Acetate <=> Acetyl phosphate. ATP + Acetate <=> ADP + Acetyl phosphate (R00315, EC 2.7.2.1). Catalysed by acetate kinase: AOC03_07525.
* Acetyl phosphate <=> Acetyl-CoA. Acetyl-CoA + Orthophosphate <=> CoA + Acetyl phosphate (R00230, EC 2.3.1.8). Catalysed by phosphate acetyltransferase: AOC03_07520.
* Acetate <=> Acetyl-CoA. ATP + Acetate + CoA <=> AMP + Diphosphate + Acetyl-CoA (R00235, EC 6.2.1.1). Catalysed by acetyl-CoA synthetase: AOC03_07435.
* (2R)-3-Sulfolactate => 3-Sulfopyruvate. (2R)-3-Sulfolactate + NAD+ <=> 3-Sulfopyruvate + NADH + H+ (R07136, EC 1.1.1.37). Catalysed by malate dehydrogenase: AOC03_04310.
* L-Serine => 5,10-Methylenetetrahydromethanopterin. L-Serine + 5,6,7,8-Tetrahydromethanopterin <=> 5,10-Methylenetetrahydromethanopterin + Glycine + H2O (R09099, EC 2.1.2.1). Catalysed by glycine hydroxymethyltransferase: glyA.
* 2-Phospho-D-glycerate <=> 3-Phospho-D-glycerate (R01518, EC 5.4.2.12). Catalysed by 2,3-bisphosphoglycerate-independent phosphoglycerate mutase: AOC03_02895.
* Pyruvate => Phosphoenolpyruvate. ATP + Pyruvate + H2O <=> AMP + Phosphoenolpyruvate + Orthophosphate (R00199, EC 2.7.9.2). Catalysed by pyruvate, water dikinase: AOC03_11100.
* S-(Hydroxymethyl)glutathione => S-Formylglutathione. S-(Hydroxymethyl)glutathione + NAD+ <=> S-Formylglutathione + NADH + H+ (R06983, EC 1.1.1.284). Catalysed by S-(hydroxymethyl)glutathione dehydrogenase / alcohol dehydrogenase: AOC03_09360.
* S-Formylglutathione => Formate. S-Formylglutathione + H2O <=> Formate + Glutathione (R00527, EC 3.1.2.12). Catalysed by S-formylglutathione hydrolase: AOC03_04065.

Modules complete in this genome:
* Serine biosynthesis, glycerate-3P => serine (M00020)
